One subsystem of EMBL GEMs Crenobacter luteus CN10, a genome-scale metabolic model of Crenobacter luteus CN10: 9 reactions and 15 genes.
The model file names no subsystems; reactions are grouped by the subsystem or pathway that their identifiers have in BiGG, VMH, KEGG or MetaCyc, so a group may be only a fragment of its pathway.

1. Alanine racemase, EC 5.1.1.1
   L-Alanine <-> D-Alanine  (cytosol)
   Genes: WP_066609907.1 or WP_066612162.1 or WP_066612811.1 or WP_066614729.1

2. D-Amino acid dehydrogenase, EC 1.4.99.1
   D-Alanine + FAD + H2O -> FADH2 + Ammonium + Pyruvate  (cytosol)
   Genes: WP_066614727.1

3. L-alanine transaminase, EC 2.6.1.2
   2-Oxoglutarate + L-Alanine <-> L-Glutamate + Pyruvate  (cytosol)
   Genes: WP_066609427.1 or WP_066613427.1 or WP_082824197.1

4. Aspartate transaminase, EC 2.6.1.1
   2-Oxoglutarate + L-Aspartate <-> L-Glutamate + Oxaloacetate  (cytosol)
   Genes: WP_066609427.1 or WP_066610456.1 or WP_066611378.1 or WP_066612693.1 or WP_066613427.1

5. Aspartate semialdehyde dehydrogenase  irreversible, EC 1.2.1.11
   4-Phospho-L-aspartate + H+ + NADPH -> L-Aspartate 4-semialdehyde + NADP+ + Phosphate  (cytosol)
   Genes: WP_066609465.1

6. L-asparaginase, EC 3.5.1.38
   L-Asparagine + H2O -> L-Aspartate + Ammonium  (cytosol)
   Genes: WP_066612569.1

7. L-aspartate oxidase, EC 1.4.3.2
   L-Aspartate + H2O + O2 -> Hydrogen peroxide + Ammonium + Oxaloacetate  (cytosol)
   Genes: WP_066612195.1

8. L-aspartase, EC 4.3.1.1
   L-Aspartate -> Fumarate + Ammonium  (cytosol)
   Genes: WP_066610936.1

9. L-asparaginase, EC 3.5.1.38
   L-Asparagine + H2O -> L-Aspartate + Ammonium  (periplasm)
   Genes: WP_066612569.1

Subsystem: Alanine and Aspartate Metabolism